Scd2
Organism: Mus musculus (translated from human by orthology)
Identifier: P13011
Protein name: Stearoyl-CoA desaturase 2

Regulation collected from pathway and interaction resources:
- Tp53 (Cellular tumor antigen p53) inhibits Scd2 [SPIKE; PMID 18431400]
- Signalling regulators without a cited paper, each acts on Scd2: Egfr [PhosphoSite]
- Signalling regulators without a cited paper, each activates Scd2: Ppara, Rxra, Rxrb, Rxrg, Tgfb1 [Wang]
- Srebf1 (Sterol regulatory element-binding protein 1) induces transcription of Scd2 [ARACNe-GTEx, ENCODE-proximal, ExTRI, KEGG, NTNU.Curated, ReMap, TFactS, TRRUST, DoRothEA confidence A; PMID 10400691, 11414710, 16368743, 16943421, 18481202, 22279139, 23019225, 23221600]
- Nr1h3 (Oxysterols receptor LXR-alpha) induces transcription of Scd2 [ExTRI, GEREDB, NTNU.Curated, TFactS; PMID 16368743, 16943421, 19066317, 19378344, 20005944, 22347525]
- Cebpa (CCAAT/enhancer-binding protein alpha) induces transcription of Scd2 [ARACNe-GTEx, PAZAR, RegNetwork, TFactS, TRED, DoRothEA confidence A; PMID 11414710, 7480063]
- Nfya (Nuclear transcription factor Y subunit alpha) induces transcription of Scd2 [NTNU.Curated; PMID 10400691, 18481202]
- Creb1 (Cyclic AMP-responsive element-binding protein 1) induces transcription of Scd2 [ExTRI, NTNU.Curated; PMID 23637738]
- Foxo1 (Forkhead box protein O1) represses transcription of Scd2 [TFactS; PMID 16492665]
- Foxp3 (Forkhead box protein P3) regulates transcription of Scd2 [HTRIdb; PMID 20554955]
- Nr1h2 (Oxysterols receptor LXR-beta) induces transcription of Scd2 [TFactS; PMID 19066317]
- Rara (Retinoic acid receptor alpha) induces transcription of Scd2 [RegNetwork, TRED, TRRUST, DoRothEA confidence A; PMID 11397803]
- Binding partners, no direction known: Tmprss2 [HuRI, IntAct; PMID 32296183]